Organism: Arabidopsis thaliana
Source: MapMan bin assignment (PLAZA 5.0)

Genes assigned to this bin (1):
- AT2G21385 (uncharacterized protein)

MapMan bin: Photosynthesis > photophosphorylation > ATP synthase complex > assembly > assembly factor (BFA3)
Identifier: 1.1.9.3.3
Parent bin: Photosynthesis > photophosphorylation > ATP synthase complex > assembly
